D-galactose degradation I (Leloir pathway)

Organism: Cannabis sativa Purple Kush
Source: Csativa_pkCyc enzyme list, placed on PMN pathways by enzyme name (computationally predicted pathway/genome database)

Steps:
1. UDP-α-D-galactose <=> UDP-α-D-glucose (EC 5.1.3.2; UDPGLUCEPIM-RXN)
   enzyme: UDP-glucose 4-epimerase, encoded by PK02973.1, PK14895.1, PK02854.1, PK25200.1, PK07692.1, PK07983.1
   follows step 4
2. β-D-galactopyranose => α-D-galactopyranose (EC 5.1.3.3; ALDOSE1EPIM-RXN)
   enzyme: aldose 1-epimerase, encoded by PK13226.1, PK13654.1, PK27656.1
3. α-D-galactopyranose + ATP => H+ + α-D-galactose 1-phosphate + ADP (EC 2.7.1.6; GALACTOKIN-RXN)
   enzyme: galactokinase, encoded by PK02973.1, PK02854.1, PK07692.1
4. UDP-α-D-glucose + α-D-galactose 1-phosphate => UDP-α-D-galactose + α-D-glucopyranose 1-phosphate (EC 2.7.7.12; GALACTURIDYLYLTRANS-RXN)
   enzyme: UDP-glucose:alpha-D-galactose-1-phosphate uridylyltransferase, encoded by PK21641.1
   follows step 1
5. α-D-glucopyranose 1-phosphate <=> D-glucopyranose 6-phosphate (EC 5.4.2.2; PHOSPHOGLUCMUT-RXN)
   enzyme: phosphoglucomutase, encoded by PK13253.1, PK00200.1, PK11300.1, PK28613.1, PK29086.1, PK02050.1, PK04473.1, PK23951.1

Genes (18): PK02973.1, PK14895.1, PK02854.1, PK25200.1, PK07692.1, PK07983.1, PK13226.1, PK13654.1, PK27656.1, PK21641.1, PK13253.1, PK00200.1, PK11300.1, PK28613.1, PK29086.1, PK02050.1, PK04473.1, PK23951.1

Identifier: PWY-6317
Synonyms: Leloir pathway
Pathway class: Galactose Degradation
Linked pathways: β-D-galactopyranose -> lactose degradation III; α-D-glucopyranose 1-phosphate -> glucose and glucose-1-phosphate degradation; D-glucopyranose 6-phosphate -> glycolysis I (from glucose 6-phosphate)
Evidence in the reference record: experimental

Summary (from the reference record of this pathway):
Summary from MetaCyc: The enzymes of the Leloir pathway (here named galactose degradation I (Leloir pathway)) catalyze the conversion of D-galactose to the more metabolically versatile D-glucopyranose 6-phosphate. This pathway is required since galactose itself cannot be used for glycolysis directly. In most organisms five enzymes are required to catalyze this conversion: a galactose-1-epimerase, a galactokinase, a galactose-1-phosphate uridylyltransferase, a UDP-glucose 4-epimerase, and a β-phosphoglucomutase. Galactose-1-epimerase participates by producing the galactokinase substrate α-D-galactose from its β-anomer [PMID 8647345]. The only product of this pathway is β-D-glucose 6-phosphate. The other product, UDP-α-D-glucose, is consumed by galactose-1-phosphate uridylyltransferase, forming a cycle. The cycle requires an initial amount of UDP-α-D-glucose, which is produced by EC 2.7.7.9, UTP—glucose-1-phosphate uridylyltransferase. The only difference between this pathway and the one described in D-galactose degradation V (Leloir pathway) is at the end of the pathway. Here α-D-glucose 1-phosphate first mutarotates spontaneously to form β-D-glucose 1-phosphate, which is converted to β-D-glucose 6-phosphate by EC 5.4.2.6, β-phosphoglucomutase. In D-galactose degradation V (Leloir pathway) α-D-glucose 1-phosphate is converted directly to D-glucopyranose 6-phosphate by the action of EC 5.4.2.2, phosphoglucomutase (α-D-glucose-1,6-bisphosphate-dependent) or EC 5.4.2.5, phosphoglucomutase (glucose-cofactor).
